Biotin biosynthesis in Absidia repens

Class: Cofactor biosynthesis. Proteins placed by automatic annotation (unreviewed entries).

Other members. Genes: BCR42DRAFT_422973 (A0A1X2I680), BCR42DRAFT_377228 (A0A1X2ICH8)
